Organism: Thermomicrobium roseum DSM 5159, genome GCF_000021685.1 (Other_Bacteria); 5 of 8 orthologous groups of one pathway present.

- Zwf, Glucose-6-phosphate dehydrogenase (COG0364; EC 1.1.1.49): TRD_RS05315 (WP_015922096.1, 514 aa)
  D-glucose 6-phosphate + NADP(+) = 6-phospho-D-glucono-1,5-lactone + NADPH + H(+)
- Pgl, 6-phosphogluconolactonase (COG0363; EC 3.1.1.31): TRD_RS05325 (WP_015922098.1, 261 aa)
  6-phospho-D-glucono-1,5-lactone + H2O = 6-phospho-D-gluconate + H(+)
- Rpe, Ribulose-5-phosphate 3-epimerase (COG0036; EC 5.1.3.1): TRD_RS02805 (WP_012642010.1, 235 aa)
  D-ribulose 5-phosphate = D-xylulose 5-phosphate
- RpiA, Ribose 5-phosphate isomerase A (COG0120; EC 5.3.1.6): TRD_RS02205 (WP_012641883.1, 237 aa)
  aldehydo-D-ribose 5-phosphate = D-ribulose 5-phosphate
- TalB, Transaldolase (COG0176; EC 2.2.1.2): TRD_RS05305 (WP_015922094.1, 942 aa)
  D-sedoheptulose 7-phosphate + D-glyceraldehyde 3-phosphate = D-erythrose 4-phosphate + beta-D-fructose 6-phosphate
Not found in this genome: Gnd (COG0362), RpiB (COG0698), TktA (COG0021)

Pathway or system: Pentose phosphate pathway.
